heme biosynthesis from uroporphyrinogen-III I (aerobic)

Organism: Yersinia pestis CO92
Source: YPES214092Cyc 21.5 (computationally predicted pathway/genome database)

Reactions in order:
1. uroporphyrinogen-III + 4 H+ => coproporphyrinogen III + 4 CO2 (EC 4.1.1.37; UROGENDECARBOX-RXN)
   enzyme: uroporphyrinogen decarboxylase, encoded by hemE (YPO3734)
2. coproporphyrinogen III + oxygen + 2 H+ => protoporphyrinogen IX + 2 CO2 + 2 H2O (EC 1.3.3.3; RXN0-1461)
   enzyme: coproporphyrinogen III oxidase, encoded by hemN (YPO0021), hemF (YPO3032), YPO0946, YPO0286
3. protoporphyrinogen IX + 3 oxygen => protoporphyrin IX + 3 hydrogen peroxide (EC 1.3.3.4; PROTOPORGENOXI-RXN)
   enzyme: protoporphyrinogen oxidase, encoded by hemG (YPO3761)
   enzyme: protoheme IX biogenesis protein, encoded by hemY (YPO3852)
4. protoporphyrin IX + Fe2+ => protoheme IX + 2 H+ (EC 4.99.1.1; PROTOHEMEFERROCHELAT-RXN)
   enzyme: ferrochelatase, encoded by hemH (YPO3117)

Genes (8): hemE, hemN, hemF, hemW, hutW, hemG, hemY, hemH

Identifier: HEME-BIOSYNTHESIS-II
Pathway class: Heme b Biosynthesis
Part of: superpathway of heme biosynthesis from glycine; superpathay of heme biosynthesis from glutamate
Linked pathways: uroporphyrinogen-III -> tetrapyrrole biosynthesis I (from glutamate) -> tetrapyrrole biosynthesis II (from glycine)
Evidence: computational
